GMP biosynthesis in Acinetobacter apis

Class: Purine metabolism. Proteins placed by automatic annotation (unreviewed entries).

Sub-pathway: GMP from XMP (L-Gln route)
Step 1 of 1: GMP synthase (glutamine-hydrolyzing) (EC 6.3.5.2). Genes: guaA (SAMN05444584_1964, A0A217EHK1)
  XMP + L-glutamine + ATP + H2O = GMP + L-glutamate + AMP + diphosphate + 2 H(+) [RHEA:11680]
